L-leucine biosynthesis in Helicobacter bizzozeronii CIII-1

Class: Amino-acid biosynthesis. Proteins placed by automatic annotation (unreviewed entries).

Sub-pathway: L-leucine from 3-methyl-2-oxobutanoate
Step 4 of 4: branched-chain-amino-acid transaminase (EC 2.6.1.42). Genes: HBZC1_12410 (F8KTQ7)
  L-leucine + 2-oxoglutarate = 4-methyl-2-oxopentanoate + L-glutamate [RHEA:18321]
  L-isoleucine + 2-oxoglutarate = (S)-3-methyl-2-oxopentanoate + L-glutamate [RHEA:24801]
  L-valine + 2-oxoglutarate = 3-methyl-2-oxobutanoate + L-glutamate [RHEA:24813]
Step 4 of 4: branched-chain-amino-acid transaminase (EC 2.6.1.42). Genes: ilvE (HBZC1_02180, F8KR31)
  L-valine + 2-oxoglutarate = 3-methyl-2-oxobutanoate + L-glutamate [RHEA:24813]
  L-leucine + 2-oxoglutarate = 4-methyl-2-oxopentanoate + L-glutamate [RHEA:18321]
  L-isoleucine + 2-oxoglutarate = (S)-3-methyl-2-oxopentanoate + L-glutamate [RHEA:24801]
